# A6HNH7
Organism: Rattus norvegicus (translated from human by orthology)
Identifier: A6HNH7

Regulation collected from pathway and interaction resources:
1. E2f4 regulates transcription of A6HNH7 [HTRIdb; PMID 17531812]